MapMan bin: Lipid metabolism > sphingolipid biosynthesis > glycosylinositol phosphorylceramide (GIPC) biosynthesis > inositol phosphorylceramide glucuronosyltransferase (IPUT1)
Species: Davidia involucrata
Database: MapMan bin assignment (PLAZA 5.0)
Identifier: 5.4.14.2
Parent bin: Lipid metabolism > sphingolipid biosynthesis > glycosylinositol phosphorylceramide (GIPC) biosynthesis

Genes assigned to this bin (2):
- Dinv08268
- Dinv14606
